Organism: Phaeomoniella chlamydospora. Proteins placed by automatic annotation (unreviewed entries).

Sub-pathway: acetoacetate and fumarate from L-phenylalanine
Step 6 of 6: fumarylacetoacetase (EC 3.7.1.2). Genes: UCRPC4_g04445 (A0A0G2EB65)
  4-fumarylacetoacetate + H2O = acetoacetate + fumarate + H(+) [RHEA:10244]

Not placed at a step:
Other members. Genes: UCRPC4_g06864 (A0A0G2DST6), UCRPC4_g04986 (A0A0G2E6X5), UCRPC4_g02671 (A0A0G2GK47)

Pathway: L-phenylalanine degradation (amino-acid degradation) in Phaeomoniella chlamydospora.
